Lipopolysaccharide biosynthesis in Bizionia paragorgiae

Class: Bacterial outer membrane biogenesis. Proteins placed by automatic annotation (unreviewed entries).

Member: 3-deoxy-8-phosphooctulonate synthase (EC 2.5.1.55). Genes: SAMN04487990_108145 (A0A1H3ZHU7)
  D-arabinose 5-phosphate + phosphoenolpyruvate + H2O = 3-deoxy-alpha-D-manno-2-octulosonate-8-phosphate + phosphate [RHEA:14053]
